# Cell cycle organisation > cytokinesis > endoplasmic reticulum (ER) reorganisation > ER body formation factor (NAIP)

Organism: Amborella trichopoda
Source: MapMan bin assignment (PLAZA 5.0)

Genes assigned to this bin (2):
- ATR0580G057
- ATR0763G240

Identifier: 13.4.5.4
Parent bin: Cell cycle organisation > cytokinesis > endoplasmic reticulum (ER) reorganisation
